Organism: Arabidopsis thaliana
Source: MapMan bin assignment (MapMan store resource 532)

Genes assigned to this bin (3):
- LOL1 (lsd one like 1)
- LOL2 (lsd one like 2)
- LSD1 (LSD1 zinc finger family protein)

MapMan bin: Multi-process regulation > Programmed Cell Death (PCD) system > regulatory protein (LSD/LOL)
Identifier: 27.2.1
Parent bin: Multi-process regulation > Programmed Cell Death (PCD) system
